Coenzyme A biosynthesis in Aurantiacibacter rhizosphaerae

Class: Cofactor biosynthesis. Proteins placed by automatic annotation (unreviewed entries).

Sub-pathway: CoA from (R)-pantothenate
Step 1 of 5: pantothenate kinase (EC 2.7.1.33). Genes: coaX (GRF63_08365, A0A844XDU0)
  (R)-pantothenate + ATP = (R)-4'-phosphopantothenate + ADP + H(+) [RHEA:16373]
Step 3 of 5: phosphopantothenoylcysteine decarboxylase (EC 4.1.1.36); phosphopantothenate--cysteine ligase (CTP) (EC 6.3.2.5). Genes: coaBC (GRF63_03900, A0A844XBF3)
  N-[(R)-4-phosphopantothenoyl]-L-cysteine + H(+) = (R)-4'-phosphopantetheine + CO2 [RHEA:16793]
  (R)-4'-phosphopantothenate + L-cysteine + CTP = N-[(R)-4-phosphopantothenoyl]-L-cysteine + CMP + diphosphate + H(+) [RHEA:19397]
Step 4 of 5: pantetheine-phosphate adenylyltransferase (EC 2.7.7.3). Genes: coaD (GRF63_09340, A0A844XC81)
  (R)-4'-phosphopantetheine + ATP + H(+) = 3'-dephospho-CoA + diphosphate [RHEA:19801]
Step 5 of 5: dephospho-CoA kinase (EC 2.7.1.24). Genes: coaE (GRF63_00355, A0A844X948)
  3'-dephospho-CoA + ATP = ADP + CoA + H(+) [RHEA:18245]
